Organism: Zostera marina
Source: MapMan bin assignment (PLAZA 5.0)

Genes assigned to this bin (5):
Zosma02g22740, Zosma05g07380, Zosma06g01490, Zosma06g03340, Zosma07g01130

MapMan bin: Solute transport > carrier-mediated transport > BART superfamily > BASS family > 2-keto acid transporter (BAT)
Identifier: 24.2.5.1.1
Parent bin: Solute transport > carrier-mediated transport > BART superfamily > BASS family
